# Virion - Adenovirus - Plectropomus leopardus (leopard coralgrouper)
KEGG pathway plep03267
Organism: Plectropomus leopardus (leopard coralgrouper) (Eukaryotes > Animals > Fishes > other Teleostei)
Genes are placed on KEGG's reference pathway by orthology. The organism may not use every step.
Class: Genetic Information Processing > Information processing in viruses

Genes:
- rca2.1 (121946496): membrane cofactor protein [K04007]
- cd86 (121943533): CD86 antigen [K05413]
- vsig8b (121944213): V-set and immunoglobulin domain-containing protein 8b [K06788]
- cxadr (121952524): coxsackievirus and adenovirus receptor homolog [K06788]
- vsig8a (121959597): V-set and immunoglobulin domain-containing protein 8a [K06788]
- 121964340: coxsackievirus and adenovirus receptor [K06788]
